MapMan bin: Protein homeostasis > ubiquitin-proteasome system > 26S proteasome > 19S regulatory particle > non-ATPase components > regulatory component RPN12
Species: Micromonas commoda
Database: MapMan bin assignment (PLAZA 5.0)
Identifier: 19.2.5.2.2.11
Parent bin: Protein homeostasis > ubiquitin-proteasome system > 26S proteasome > 19S regulatory particle > non-ATPase components

Genes assigned to this bin (1):
- MCO10G293
